Triacylglycerol biosynthesis in Zopfia rhizophila CBS 207.26

Class: Glycerolipid metabolism. Proteins placed by automatic annotation (unreviewed entries).

Member: diacylglycerol O-acyltransferase (EC 2.3.1.20). Genes: K469DRAFT_642587 (A0A6A6DHM1)
  an acyl-CoA + a 1,2-diacyl-sn-glycerol = a triacyl-sn-glycerol + CoA [RHEA:10868]
